10181 (GEMsforTrophicLevels): O-glycan metabolism
Organism: Heterocephalus glaber
18 reactions and 40 genes.

1. HMR_7175, EC 2.4.1.148
   core 3 + UDP-N-acetylglucosamine -> core 4 + H+ + UDP  (Golgi apparatus)
   Genes: ENSHGLG00000017111

2. HMR 7197
   [protein] + serine -> [protein]-L-serine + H2O  (cytosol)

3. HMR_7436, EC 2.4.1.41
   [protein]-L-serine + UDP-N-acetyl-D-galactosamine -> H+ + Tn-antigen + UDP  (Golgi apparatus)
   Genes: Galnt1 or ENSHGLG00000000547 or ENSHGLG00000000819 or Galnt12 or Galnt15 or Galntl5 or Galntl6 or Galnt16 or ENSHGLG00000008481 or Galnt13 or Galnt7 or Galnt11 or Galnt10 or Galnt9 or ENSHGLG00000014261 or ENSHGLG00000014979 or Galnt6 or Galnt14 or Galnt2 or Galnt18 or ENSHGLG00000017651 or Galnt3 or Galnt17 or LOC101696524

4. Beta-1, 3-Galactosyl-O-Glycosyl-Glycoprotein Beta-1, 6-N-Acetylglucosaminyltransferase, EC 2.4.1.102
   Tn-antigen + UDP-N-acetylglucosamine -> G00031 + H+ + UDP  (Golgi apparatus)
   Genes: Gcnt4 or Gcnt1 or ENSHGLG00000017111 or ENSHGLG00000018160

5. HMR 7181, EC 2.4.1.-
   G00031 + UDP-galactose -> G00032 + H+ + UDP  (Golgi apparatus)
   Genes: ENSHGLG00000006719

6. HMR_7183, EC 2.4.99.3
   CMP-N-acetylneuraminate + Tn-antigen -> CMP + H+ + sialyl-Tn antigen  (Golgi apparatus)
   Genes: St6galnac1

7. HMR_7438, EC 2.4.1.122
   Tn-antigen + UDP-galactose -> H+ + T-antigen + UDP  (Golgi apparatus)
   Genes: C1galt1c1 or C1galt1 or ENSHGLG00000011751 or ENSHGLG00000012501 or ENSHGLG00000018210 or ENSHGLG00000019375

8. HMR_7171, EC 2.4.99.4
   CMP-N-acetylneuraminate + T-antigen -> CMP + H+ + sialyl-T antigen  (Golgi apparatus)
   Genes: ENSHGLG00000003124 or St3gal2 or St3gal1

9. HMR_7172, EC 2.4.99.3
   CMP-N-acetylneuraminate + sialyl-T antigen -> CMP + disialyl-T antigen + H+  (Golgi apparatus)
   Genes: St6galnac1

10. HMR_7440, EC 2.4.1.102
   T-antigen + UDP-N-acetylglucosamine -> core 2 + H+ + UDP  (Golgi apparatus)
   Genes: Gcnt4 or Gcnt1 or ENSHGLG00000017111 or ENSHGLG00000018160

11. HMR_8255, EC 2.4.1.-
   core 2 + UDP-N-acetylglucosamine -> glcnac-alpha-1,4-core 2 + H+ + UDP  (Golgi apparatus)
   Genes: A4gnt

12. HMR_8254, EC 2.4.1.-
   T-antigen + UDP-N-acetylglucosamine -> glcnac-alpha-1,4-core 1 + H+ + UDP  (Golgi apparatus)
   Genes: A4gnt

13. HMR_8256
   Tn-antigen + UDP-N-acetyl-D-galactosamine -> core 5 + H+ + UDP  (Golgi apparatus)

14. HMR_8257
   Tn-antigen + UDP-N-acetylglucosamine -> core 6 + H+ + UDP  (Golgi apparatus)
   Genes: Gcnt1

15. HMR_8258
   core 6 + UDP-galactose -> F1alpha + H+ + UDP  (Golgi apparatus)

16. HMR_8260
   Tn-antigen + UDP-N-acetyl-D-galactosamine -> core 7 + H+ + UDP  (Golgi apparatus)

17. HMR_8261
   Tn-antigen + UDP-galactose -> core 8 + H+ + UDP  (Golgi apparatus)

18. Galnac Transferase, Golgi Apparatus, EC 2.4.1.41
   UDP-N-acetyl-D-galactosamine + Protein-Linked Serine Or Threonine Residue (O-Glycosylation Site) -> H+ + Tn-antigen + UDP  (Golgi apparatus)
   Genes: Galnt1 or ENSHGLG00000000547 or ENSHGLG00000000819 or Galnt12 or Galnt15 or ENSHGLG00000008481 or Galnt13 or Galnt7 or Galnt11 or Galnt10 or Galnt9 or ENSHGLG00000014261 or ENSHGLG00000014979 or Galnt6 or Galnt14 or Galnt2 or ENSHGLG00000017651 or Galnt3 or LOC101696524
   Evidence: PMID 10767557, 12417297, 12507512, 12634319, 15147861, 9765313